L-phenylalanine biosynthesis in Hymenobacter elongatus

Class: Amino-acid biosynthesis. Proteins placed by automatic annotation (unreviewed entries).

Sub-pathway: phenylpyruvate from prephenate
Step 1 of 1: prephenate dehydratase (EC 4.2.1.51). Genes: E5J99_13650 (A0A4Z0PIW9)
  prephenate + H(+) = 3-phenylpyruvate + CO2 + H2O [RHEA:21648]
